Target: Synj1
Organism: Mus musculus (translated from human by orthology)
Identifier: D3Z656

Regulation collected from pathway and interaction resources:
- Ephb2 (Ephrin type-B receptor 2) activates (majority of sources) or inhibits Synj1 [HPRD, PhosphoPoint, SIGNOR, SignaLink3, Wang; PMID 15821731, 23331499]
- Cdk5 (Cyclin-dependent kinase 5) inhibits (majority of sources) or activates Synj1 [HPRD, PhosphoPoint, SIGNOR, Wang; PMID 14704270]
- Pak4 (Serine/threonine-protein kinase PAK 4) activates Synj1 [SIGNOR; PMID 22371566]
- Pak5 (Serine/threonine-protein kinase PAK 5) activates Synj1 [SIGNOR; PMID 22371566]
- Pak6 (Serine/threonine-protein kinase PAK 6) activates Synj1 [SIGNOR; PMID 22371566]
- Ppp3ca (Protein phosphatase 3 catalytic subunit alpha) activates Synj1 [HPRD, Wang; PMID 14704270]
- Signalling regulators without a cited paper, each activates Synj1: Efnb1, Efnb2, Efnb3, Ppp3cb, Ppp3cc [Wang]
- Ar (Androgen receptor) regulates transcription of Synj1 [HTRIdb; PMID 20610535]
- Binding partners, no direction known: Amph [BioGRID, DOMINO, HINT, HPRD, IntAct, LMPID, Lit-BM-17, SPIKE; PMID 10542231, 9341169, 14704270]; Cd2bp2 [DOMINO, SPIKE; PMID 15105431]; Grb2 [HINT, HPRD; PMID 21706016, 33961781, 11292345, 7982917, 9388224]; Itsn1 [HINT, HPRD; PMID 18539136, 35914814, 10373452]; Lrrk2 [BioGRID, HINT; PMID 27794539, 29054882]; Nck1 [DOMINO, SPIKE; PMID 16137687]; Pacsin1 [HINT, HPRD; PMID 11082044, 11292345]; Sh3gl1 [HPRD, LMPID; PMID 10764144, 9238017, 10542231, 9341169]; Sh3gl2 [DOMINO, HINT, HPRD, LMPID, Lit-BM-17, SPIKE; PMID 11292345, 10542231, 9238017, 9341169, 16713569]; Sh3gl3 [HPRD, LMPID, SPIKE; PMID 10764144, 9238017, 10542231, 9341169, 16713569]; Sh3kbp1 [HPRD, Lit-BM-17; PMID 12829691]; Snx9 [DOMINO, HINT, IntAct, Lit-BM-17, SPIKE; PMID 16137687, 33961781]